Oxidoreductases: acting on other nitrogenous compounds as donors (EC 1.7) in the metabolic network rhea_LACLA of Lactococcus lactis subsp. lactis (strain IL1403) (Streptococcus lactis)

- GMP reductase: GMP + NADPH + 2 H(+) <=> IMP + NADP(+) + NH4(+) [generic compartment 1]. Genes: L158186. EC 1.7.1.7
- FMN-dependent NADH-azoreductase: 2-(4-dimethylaminophenyl)diazenylbenzoate + 2 NADH + 2 H(+) <=> 2 NAD(+) + anthranilate + N,N-dimethyl-1,4-phenylenediamine [generic compartment 1]. Genes: L115551 or L186107. EC 1.7.1.17
